# Bostr.3148s0250 targets (part 2 of 3)

Organism: Boechera stricta
Source: PlantRegMap
Method: promoter scan with the factor's binding motif, no further support

Genes with the motif in their promoter, continued:
Bostr.19424s0850, Bostr.19424s0851, Bostr.19424s0854, Bostr.19424s0855, Bostr.19424s0856, Bostr.19424s0858, Bostr.19424s0861, Bostr.19424s0870, Bostr.19424s0872, Bostr.19424s0876, Bostr.19424s0885, Bostr.19424s0890, Bostr.19424s0897, Bostr.19424s0899, Bostr.19424s0911, Bostr.19424s0913, Bostr.19424s0915, Bostr.19424s0916, Bostr.19424s0917, Bostr.19424s0918, Bostr.19424s0929, Bostr.19424s0932, Bostr.19424s0944, Bostr.19424s0950, Bostr.19424s0967,
Bostr.19424s0971, Bostr.19424s0973, Bostr.19424s0983, Bostr.19424s0986, Bostr.19424s0996, Bostr.19424s1001, Bostr.19424s1007, Bostr.19424s1021, Bostr.19424s1022, Bostr.19424s1035, Bostr.19424s1041, Bostr.19424s1045, Bostr.19424s1052, Bostr.19424s1054, Bostr.19424s1062, Bostr.19424s1072, Bostr.19424s1075, Bostr.19424s1079, Bostr.19424s1084, Bostr.19424s1085, Bostr.19424s1089, Bostr.19424s1093, Bostr.19424s1102, Bostr.19424s1106, Bostr.19424s1107,
Bostr.19424s1109, Bostr.19424s1116, Bostr.19424s1120, Bostr.19424s1123, Bostr.19424s1130, Bostr.19424s1132, Bostr.19424s1133, Bostr.19424s1144, Bostr.19424s1148, Bostr.19424s1156, Bostr.19424s1159, Bostr.19424s1160, Bostr.19427s0020, Bostr.19427s0037, Bostr.19427s0042, Bostr.19427s0050, Bostr.19427s0052, Bostr.20055s0004, Bostr.20055s0006, Bostr.20055s0007, Bostr.20055s0023, Bostr.20055s0026, Bostr.20055s0031, Bostr.20055s0032, Bostr.20055s0033,
Bostr.20055s0049, Bostr.20055s0050, Bostr.20055s0098, Bostr.20129s0001, Bostr.20129s0008, Bostr.20129s0012, Bostr.20129s0015, Bostr.20129s0031, Bostr.20129s0037, Bostr.20129s0041, Bostr.20129s0045, Bostr.20129s0046, Bostr.20129s0061, Bostr.20129s0071, Bostr.20129s0073, Bostr.20129s0078, Bostr.20129s0079, Bostr.20129s0081, Bostr.20129s0086, Bostr.20129s0088, Bostr.20129s0096, Bostr.20129s0106, Bostr.20129s0107, Bostr.20129s0117, Bostr.20129s0132,
Bostr.20129s0134, Bostr.20129s0137, Bostr.20129s0145, Bostr.20129s0155, Bostr.20129s0159, Bostr.20129s0162, Bostr.20129s0164, Bostr.20129s0168, Bostr.20129s0175, Bostr.20129s0181, Bostr.20129s0198, Bostr.20129s0199, Bostr.20129s0200, Bostr.20129s0210, Bostr.20129s0211, Bostr.20129s0213, Bostr.20129s0215, Bostr.20129s0218, Bostr.20129s0223, Bostr.20129s0226, Bostr.20129s0229, Bostr.20129s0236, Bostr.20129s0243, Bostr.20129s0249, Bostr.20129s0250,
Bostr.20129s0260, Bostr.20129s0266, Bostr.20129s0273, Bostr.20129s0277, Bostr.20129s0278, Bostr.20129s0289, Bostr.20129s0294, Bostr.20129s0300, Bostr.20129s0303, Bostr.20129s0304, Bostr.20129s0321, Bostr.20129s0336, Bostr.20129s0338, Bostr.20129s0340, Bostr.20129s0344, Bostr.20129s0345, Bostr.20129s0352, Bostr.20129s0356, Bostr.20129s0379, Bostr.20129s0380, Bostr.20129s0394, Bostr.20129s0398, Bostr.20129s0399, Bostr.20129s0401, Bostr.20129s0405,
Bostr.20129s0408, Bostr.20129s0409, Bostr.20129s0410, Bostr.20129s0416, Bostr.20129s0447, Bostr.20129s0457, Bostr.20129s0459, Bostr.20129s0476, Bostr.20129s0480, Bostr.20129s0484, Bostr.20129s0501, Bostr.20129s0508, Bostr.20129s0509, Bostr.20129s0510, Bostr.20129s0513, Bostr.20129s0515, Bostr.20129s0517, Bostr.20129s0522, Bostr.20129s0523, Bostr.20129s0530, Bostr.20129s0531, Bostr.20129s0534, Bostr.20129s0539, Bostr.20129s0540, Bostr.2021s0002,
Bostr.2021s0009, Bostr.2021s0010, Bostr.2021s0018, Bostr.2021s0023, Bostr.2021s0039, Bostr.2021s0043, Bostr.2021s0045, Bostr.2021s0052, Bostr.2021s0055, Bostr.2021s0067, Bostr.2021s0076, Bostr.2021s0080, Bostr.2021s0084, Bostr.2021s0090, Bostr.2021s0095, Bostr.2021s0103, Bostr.2021s0105, Bostr.2021s0111, Bostr.2021s0112, Bostr.2021s0115, Bostr.2021s0119, Bostr.20332s0006, Bostr.20505s0002, Bostr.20505s0003, Bostr.20505s0021,
Bostr.20505s0022, Bostr.20505s0028, Bostr.20505s0029, Bostr.20505s0039, Bostr.20505s0050, Bostr.20505s0062, Bostr.20505s0063, Bostr.20505s0075, Bostr.20505s0076, Bostr.20505s0090, Bostr.20505s0092, Bostr.20505s0098, Bostr.20505s0100, Bostr.20505s0112, Bostr.20505s0113, Bostr.20505s0129, Bostr.20505s0154, Bostr.20505s0155, Bostr.20505s0160, Bostr.20505s0161, Bostr.20505s0181, Bostr.2066s0001, Bostr.20903s0006, Bostr.20903s0015, Bostr.20903s0022,
Bostr.20903s0028, Bostr.20903s0029, Bostr.20903s0035, Bostr.20903s0040, Bostr.20903s0043, Bostr.20903s0046, Bostr.20903s0058, Bostr.20903s0061, Bostr.20903s0062, Bostr.20903s0077, Bostr.20903s0104, Bostr.20903s0106, Bostr.20903s0107, Bostr.20903s0114, Bostr.20903s0118, Bostr.20903s0120, Bostr.20903s0121, Bostr.20903s0123, Bostr.20903s0132, Bostr.20903s0138, Bostr.20903s0141, Bostr.20903s0142, Bostr.20903s0143, Bostr.20903s0144, Bostr.20903s0149,
Bostr.20903s0158, Bostr.20903s0162, Bostr.20903s0179, Bostr.20903s0180, Bostr.20903s0181, Bostr.20903s0190, Bostr.20903s0199, Bostr.20903s0200, Bostr.20903s0207, Bostr.20910s0006, Bostr.20910s0008, Bostr.20974s0001, Bostr.21132s0008, Bostr.21132s0010, Bostr.21132s0011, Bostr.21132s0012, Bostr.2128s0004, Bostr.2128s0005, Bostr.2128s0007, Bostr.2128s0008, Bostr.2128s0025, Bostr.2128s0031, Bostr.2128s0046, Bostr.2128s0049, Bostr.2128s0064,
Bostr.2128s0066, Bostr.2128s0069, Bostr.2128s0070, Bostr.2128s0074, Bostr.2128s0076, Bostr.2128s0080, Bostr.2128s0083, Bostr.2128s0089, Bostr.2128s0096, Bostr.2128s0101, Bostr.2128s0104, Bostr.2128s0111, Bostr.2128s0113, Bostr.2128s0124, Bostr.2128s0131, Bostr.2128s0133, Bostr.2128s0134, Bostr.2128s0136, Bostr.2128s0137, Bostr.2128s0141, Bostr.2128s0144, Bostr.2128s0154, Bostr.2128s0163, Bostr.2128s0169, Bostr.21424s0001,
Bostr.21554s0002, Bostr.21554s0009, Bostr.21554s0013, Bostr.21807s0001, Bostr.21942s0003, Bostr.21942s0004, Bostr.21942s0011, Bostr.2199s0008, Bostr.2199s0011, Bostr.2199s0012, Bostr.2199s0013, Bostr.2199s0024, Bostr.2199s0026, Bostr.2199s0029, Bostr.2199s0037, Bostr.2199s0045, Bostr.22157s0002, Bostr.22157s0003, Bostr.22157s0022, Bostr.22157s0027, Bostr.22157s0030, Bostr.22157s0031, Bostr.22157s0040, Bostr.22157s0041, Bostr.22157s0050,
Bostr.22157s0051, Bostr.22157s0062, Bostr.22157s0064, Bostr.22157s0065, Bostr.22157s0074, Bostr.22157s0075, Bostr.22157s0076, Bostr.22157s0077, Bostr.22157s0087, Bostr.22157s0091, Bostr.22157s0093, Bostr.22157s0110, Bostr.22157s0126, Bostr.22157s0128, Bostr.22157s0135, Bostr.22157s0136, Bostr.22157s0137, Bostr.22157s0138, Bostr.22157s0142, Bostr.22157s0174, Bostr.22157s0176, Bostr.22252s0005, Bostr.22252s0013, Bostr.22252s0019, Bostr.22252s0028,
Bostr.22252s0032, Bostr.22252s0033, Bostr.22252s0035, Bostr.22252s0037, Bostr.22252s0038, Bostr.22252s0039, Bostr.22252s0042, Bostr.22252s0060, Bostr.22252s0061, Bostr.22252s0063, Bostr.22252s0068, Bostr.22252s0070, Bostr.22252s0077, Bostr.22252s0081, Bostr.22252s0087, Bostr.22252s0088, Bostr.22252s0089, Bostr.22252s0090, Bostr.22252s0095, Bostr.22252s0096, Bostr.22252s0098, Bostr.22252s0104, Bostr.22252s0107, Bostr.22252s0109, Bostr.22252s0116,
Bostr.22252s0117, Bostr.22252s0126, Bostr.22252s0130, Bostr.22252s0132, Bostr.22252s0133, Bostr.22252s0135, Bostr.22252s0136, Bostr.22252s0145, Bostr.22252s0146, Bostr.22252s0149, Bostr.22252s0154, Bostr.22252s0156, Bostr.22252s0157, Bostr.22252s0162, Bostr.22252s0170, Bostr.22252s0173, Bostr.22252s0177, Bostr.22252s0183, Bostr.22252s0185, Bostr.22252s0186, Bostr.22252s0187, Bostr.22252s0198, Bostr.22252s0204, Bostr.22252s0210, Bostr.22252s0213,
Bostr.22252s0214, Bostr.22252s0217, Bostr.22252s0218, Bostr.22252s0224, Bostr.22252s0228, Bostr.22252s0233, Bostr.22252s0237, Bostr.22252s0239, Bostr.22252s0251, Bostr.22252s0255, Bostr.22252s0256, Bostr.22252s0261, Bostr.22252s0262, Bostr.22252s0266, Bostr.22252s0269, Bostr.22252s0271, Bostr.22252s0273, Bostr.22252s0274, Bostr.22252s0278, Bostr.22252s0279, Bostr.22252s0290, Bostr.22252s0298, Bostr.22252s0300, Bostr.22252s0301, Bostr.22252s0303,
Bostr.22252s0308, Bostr.22252s0314, Bostr.22252s0330, Bostr.22252s0337, Bostr.22252s0343, Bostr.22252s0349, Bostr.22252s0350, Bostr.22252s0351, Bostr.22252s0352, Bostr.22252s0359, Bostr.22252s0361, Bostr.22252s0374, Bostr.22252s0375, Bostr.22252s0378, Bostr.22495s0001, Bostr.22495s0009, Bostr.22539s0003, Bostr.22598s0003, Bostr.22685s0007, Bostr.22820s0001, Bostr.23146s0001, Bostr.23794s0001, Bostr.23794s0013, Bostr.23794s0018, Bostr.23794s0019,
Bostr.23794s0036, Bostr.23794s0042, Bostr.23794s0047, Bostr.23794s0048, Bostr.23794s0056, Bostr.23794s0063, Bostr.23794s0065, Bostr.23794s0071, Bostr.23794s0079, Bostr.23794s0085, Bostr.23794s0086, Bostr.23794s0094, Bostr.23794s0100, Bostr.23794s0102, Bostr.23794s0114, Bostr.23794s0117, Bostr.23794s0127, Bostr.23794s0137, Bostr.23794s0141, Bostr.23794s0144, Bostr.23794s0145, Bostr.23794s0146, Bostr.23794s0147, Bostr.23794s0152, Bostr.23794s0153,
Bostr.23794s0157, Bostr.23794s0160, Bostr.23794s0161, Bostr.23794s0164, Bostr.23794s0176, Bostr.23794s0179, Bostr.23794s0191, Bostr.23794s0195, Bostr.23794s0196, Bostr.23794s0198, Bostr.23794s0201, Bostr.23794s0206, Bostr.23794s0207, Bostr.23794s0208, Bostr.23794s0210, Bostr.23794s0211, Bostr.23794s0225, Bostr.23794s0226, Bostr.23794s0230, Bostr.23794s0236, Bostr.23794s0237, Bostr.23794s0247, Bostr.23794s0251, Bostr.23794s0252, Bostr.23794s0257,
Bostr.23794s0258, Bostr.23794s0259, Bostr.23794s0260, Bostr.23794s0261, Bostr.23794s0262, Bostr.23794s0266, Bostr.23794s0267, Bostr.23794s0271, Bostr.23794s0278, Bostr.23794s0288, Bostr.23794s0290, Bostr.23794s0304, Bostr.23794s0313, Bostr.23794s0318, Bostr.23794s0327, Bostr.23794s0329, Bostr.23794s0334, Bostr.23794s0342, Bostr.23794s0345, Bostr.23794s0346, Bostr.23794s0351, Bostr.23794s0357, Bostr.23794s0358, Bostr.23794s0359, Bostr.23794s0360,
Bostr.23794s0367, Bostr.23794s0370, Bostr.23794s0376, Bostr.23794s0381, Bostr.23794s0388, Bostr.23794s0393, Bostr.23794s0427, Bostr.23794s0428, Bostr.23794s0430, Bostr.23794s0433, Bostr.23794s0436, Bostr.23794s0445, Bostr.23794s0458, Bostr.23794s0459, Bostr.23794s0462, Bostr.23794s0463, Bostr.23794s0464, Bostr.23794s0475, Bostr.23794s0477, Bostr.23794s0481, Bostr.23794s0485, Bostr.23794s0495, Bostr.23794s0496, Bostr.23794s0499, Bostr.23794s0508,
Bostr.23794s0512, Bostr.23794s0527, Bostr.23794s0541, Bostr.23794s0542, Bostr.23794s0543, Bostr.23794s0545, Bostr.23794s0548, Bostr.23794s0563, Bostr.23794s0565, Bostr.23794s0568, Bostr.23794s0571, Bostr.23794s0574, Bostr.23794s0583, Bostr.23794s0610, Bostr.23794s0615, Bostr.23794s0619, Bostr.23794s0620, Bostr.23794s0622, Bostr.23794s0624, Bostr.23794s0625, Bostr.23794s0630, Bostr.23794s0631, Bostr.23794s0637, Bostr.23794s0639, Bostr.23794s0658,
Bostr.23794s0669, Bostr.23794s0670, Bostr.23794s0675, Bostr.23794s0676, Bostr.23794s0677, Bostr.23794s0689, Bostr.23794s0692, Bostr.23794s0704, Bostr.23794s0706, Bostr.23794s0709, Bostr.23794s0725, Bostr.23794s0727, Bostr.23794s0739, Bostr.23794s0746, Bostr.23794s0747, Bostr.23794s0749, Bostr.23794s0757, Bostr.23794s0765, Bostr.23794s0770, Bostr.23794s0772, Bostr.23794s0777, Bostr.23794s0780, Bostr.23794s0781, Bostr.23794s0786, Bostr.23794s0792,
Bostr.23794s0794, Bostr.23794s0804, Bostr.23794s0806, Bostr.23794s0807, Bostr.23794s0808, Bostr.23794s0810, Bostr.23794s0814, Bostr.23794s0817, Bostr.23794s0818, Bostr.23794s0825, Bostr.23794s0826, Bostr.23794s0832, Bostr.23794s0833, Bostr.23794s0837, Bostr.23794s0838, Bostr.23794s0853, Bostr.23794s0857, Bostr.23794s0865, Bostr.23794s0872, Bostr.23794s0873, Bostr.23794s0877, Bostr.2385s0002, Bostr.2392s0012, Bostr.2392s0020, Bostr.2392s0026,
Bostr.2392s0032, Bostr.2392s0034, Bostr.2392s0036, Bostr.2392s0038, Bostr.2392s0039, Bostr.2392s0055, Bostr.2392s0059, Bostr.2392s0060, Bostr.23997s0002, Bostr.23997s0005, Bostr.23997s0014, Bostr.24146s0002, Bostr.24281s0001, Bostr.24340s0014, Bostr.24340s0015, Bostr.24340s0016, Bostr.24340s0018, Bostr.24399s0001, Bostr.24399s0007, Bostr.24399s0010, Bostr.24399s0011, Bostr.24399s0023, Bostr.24399s0025, Bostr.24399s0040, Bostr.24399s0042,
Bostr.24399s0043, Bostr.24399s0048, Bostr.24399s0055, Bostr.24399s0057, Bostr.24399s0061, Bostr.24399s0063, Bostr.24399s0068, Bostr.2444s0001, Bostr.2444s0003, Bostr.24513s0010, Bostr.24513s0011, Bostr.24513s0013, Bostr.24513s0018, Bostr.24513s0021, Bostr.24513s0022, Bostr.24513s0026, Bostr.24513s0031, Bostr.24513s0056, Bostr.24513s0062, Bostr.24513s0072, Bostr.24513s0079, Bostr.24513s0081, Bostr.24513s0087, Bostr.24513s0094, Bostr.24513s0108,
Bostr.24513s0109, Bostr.24513s0111, Bostr.24513s0119, Bostr.24513s0122, Bostr.24513s0128, Bostr.24513s0134, Bostr.24513s0136, Bostr.24513s0143, Bostr.24513s0148, Bostr.24513s0151, Bostr.24513s0155, Bostr.24513s0163, Bostr.24513s0165, Bostr.24513s0171, Bostr.24513s0173, Bostr.24513s0175, Bostr.24513s0176, Bostr.24513s0177, Bostr.24513s0178, Bostr.24513s0183, Bostr.24513s0187, Bostr.24513s0192, Bostr.24513s0193, Bostr.24513s0194, Bostr.24513s0196,
Bostr.24513s0198, Bostr.24513s0201, Bostr.24513s0208, Bostr.24513s0212, Bostr.24513s0214, Bostr.24513s0217, Bostr.24513s0221, Bostr.24901s0001, Bostr.25038s0001, Bostr.25050s0001, Bostr.25219s0004, Bostr.25219s0015, Bostr.25219s0016, Bostr.25219s0019, Bostr.25219s0034, Bostr.25219s0035, Bostr.25219s0037, Bostr.25219s0040, Bostr.25219s0042, Bostr.25219s0053, Bostr.25219s0060, Bostr.25219s0064, Bostr.25219s0067, Bostr.25219s0070, Bostr.25219s0076,
Bostr.25219s0081, Bostr.25219s0090, Bostr.25219s0091, Bostr.25219s0093, Bostr.25219s0100, Bostr.25219s0117, Bostr.25219s0118, Bostr.25219s0122, Bostr.25219s0127, Bostr.25219s0131, Bostr.25219s0151, Bostr.25219s0152, Bostr.25219s0155, Bostr.25219s0187, Bostr.25219s0190, Bostr.25219s0196, Bostr.25219s0204, Bostr.25219s0224, Bostr.25219s0226, Bostr.25219s0229, Bostr.25219s0235, Bostr.25219s0237, Bostr.25219s0238, Bostr.25219s0239, Bostr.25219s0244,
Bostr.25219s0252, Bostr.25219s0254, Bostr.25219s0259, Bostr.25219s0273, Bostr.25219s0274, Bostr.25219s0280, Bostr.25219s0282, Bostr.25219s0286, Bostr.25219s0287, Bostr.25219s0289, Bostr.25219s0291, Bostr.25219s0300, Bostr.25219s0301, Bostr.25219s0304, Bostr.25219s0305, Bostr.25219s0311, Bostr.25219s0337, Bostr.25219s0339, Bostr.25219s0340, Bostr.25219s0347, Bostr.25219s0356, Bostr.25219s0361, Bostr.25219s0364, Bostr.25219s0370, Bostr.25219s0371,
Bostr.25219s0372, Bostr.25219s0375, Bostr.25219s0377, Bostr.25219s0378, Bostr.25219s0379, Bostr.25219s0383, Bostr.25219s0385, Bostr.25219s0391, Bostr.25219s0397, Bostr.25219s0399, Bostr.25219s0403, Bostr.25219s0404, Bostr.25219s0405, Bostr.25219s0416, Bostr.25219s0431, Bostr.25219s0445, Bostr.25219s0447, Bostr.25219s0450, Bostr.25219s0453, Bostr.25219s0459, Bostr.25219s0460, Bostr.25219s0468, Bostr.25219s0474, Bostr.25219s0479, Bostr.25219s0490,
Bostr.25219s0496, Bostr.25219s0503, Bostr.25219s0512, Bostr.25219s0514, Bostr.25219s0515, Bostr.25219s0521, Bostr.25219s0540, Bostr.25219s0542, Bostr.25219s0546, Bostr.25219s0550, Bostr.25219s0554, Bostr.25219s0555, Bostr.25219s0556, Bostr.25219s0557, Bostr.25219s0559, Bostr.25219s0563, Bostr.25219s0564, Bostr.25219s0565, Bostr.25301s0001, Bostr.25371s0001, Bostr.25375s0010, Bostr.25375s0019, Bostr.25375s0024, Bostr.25375s0026, Bostr.25375s0033,
Bostr.25453s0001, Bostr.25460s0001, Bostr.25460s0003, Bostr.25463s0002, Bostr.25463s0028, Bostr.25463s0030, Bostr.25463s0039, Bostr.25463s0049, Bostr.25463s0059, Bostr.25463s0060, Bostr.25463s0063, Bostr.25463s0065, Bostr.25463s0066, Bostr.25463s0067, Bostr.25463s0069, Bostr.25463s0097, Bostr.25463s0101, Bostr.25463s0103, Bostr.25463s0107, Bostr.25463s0108, Bostr.25463s0111, Bostr.25463s0117, Bostr.25463s0127, Bostr.25463s0142, Bostr.25463s0143,
Bostr.25463s0151, Bostr.25463s0168, Bostr.25463s0173, Bostr.25463s0177, Bostr.25463s0184, Bostr.25463s0185, Bostr.25463s0186, Bostr.25463s0187, Bostr.25463s0193, Bostr.25463s0196, Bostr.25463s0197, Bostr.25463s0199, Bostr.25463s0206, Bostr.25463s0208, Bostr.25463s0212, Bostr.25463s0213, Bostr.25463s0218, Bostr.25463s0221, Bostr.25463s0223, Bostr.25463s0226, Bostr.25463s0241, Bostr.25463s0243, Bostr.25463s0244, Bostr.25463s0248, Bostr.25463s0252,
Bostr.25463s0254, Bostr.25463s0261, Bostr.25463s0266, Bostr.25463s0275, Bostr.25463s0300, Bostr.25463s0317, Bostr.25463s0325, Bostr.25463s0337, Bostr.25463s0352, Bostr.25463s0353, Bostr.25463s0354, Bostr.25463s0355, Bostr.25463s0356, Bostr.25463s0357, Bostr.25463s0361, Bostr.25463s0362, Bostr.25463s0372, Bostr.25463s0377, Bostr.25463s0384, Bostr.25463s0393, Bostr.25463s0398, Bostr.25463s0399, Bostr.25463s0400, Bostr.25463s0424, Bostr.25463s0426,
Bostr.25463s0427, Bostr.25463s0428, Bostr.25494s0012, Bostr.25494s0013, Bostr.25494s0014, Bostr.25494s0020, Bostr.25494s0021, Bostr.25494s0029, Bostr.25494s0036, Bostr.25494s0039, Bostr.25494s0042, Bostr.25494s0045, Bostr.25494s0052, Bostr.25542s0002, Bostr.25542s0004, Bostr.25542s0008, Bostr.25542s0015, Bostr.25542s0016, Bostr.25542s0017, Bostr.25542s0021, Bostr.25542s0022, Bostr.25542s0023, Bostr.25542s0029, Bostr.25542s0030, Bostr.25542s0037,
Bostr.25542s0038, Bostr.25542s0044, Bostr.25542s0045, Bostr.25542s0046, Bostr.25542s0051, Bostr.25542s0052, Bostr.25542s0066, Bostr.25542s0069, Bostr.25542s0071, Bostr.25542s0077, Bostr.25542s0088, Bostr.25542s0089, Bostr.25542s0090, Bostr.25542s0094, Bostr.25542s0098, Bostr.25542s0106, Bostr.25542s0107, Bostr.25542s0122, Bostr.25542s0126, Bostr.25542s0130, Bostr.25542s0137, Bostr.25542s0161, Bostr.25542s0163, Bostr.25542s0167, Bostr.25542s0168,
Bostr.25542s0170, Bostr.25542s0181, Bostr.25542s0184, Bostr.25542s0185, Bostr.25542s0202, Bostr.25542s0208, Bostr.25542s0212, Bostr.25542s0213, Bostr.25542s0221, Bostr.25542s0226, Bostr.25542s0236, Bostr.25542s0241, Bostr.25570s0012, Bostr.25570s0017, Bostr.25570s0025, Bostr.2570s0004, Bostr.2570s0025, Bostr.2570s0027, Bostr.2570s0031, Bostr.2570s0035, Bostr.2570s0036, Bostr.2570s0041, Bostr.2570s0045, Bostr.2570s0050, Bostr.2570s0051,
Bostr.2570s0056, Bostr.2570s0064, Bostr.2570s0066, Bostr.2570s0067, Bostr.2570s0072, Bostr.2570s0073, Bostr.2570s0086, Bostr.2570s0087, Bostr.2570s0101, Bostr.2570s0104, Bostr.2570s0110, Bostr.2570s0131, Bostr.2570s0144, Bostr.2570s0153, Bostr.2570s0165, Bostr.2570s0172, Bostr.2570s0177, Bostr.2570s0179, Bostr.2570s0181, Bostr.2570s0200, Bostr.2570s0203, Bostr.2570s0205, Bostr.2570s0220, Bostr.2570s0221, Bostr.2570s0232,
Bostr.2570s0237, Bostr.2570s0240, Bostr.2570s0242, Bostr.2570s0253, Bostr.2570s0266, Bostr.2570s0275, Bostr.2570s0279, Bostr.2570s0288, Bostr.2570s0298, Bostr.2570s0302, Bostr.2570s0312, Bostr.2570s0322, Bostr.2570s0323, Bostr.2570s0327, Bostr.2570s0330, Bostr.2570s0340, Bostr.2570s0342, Bostr.2570s0345, Bostr.25849s0009, Bostr.25849s0010, Bostr.25849s0016, Bostr.25849s0023, Bostr.25993s0011, Bostr.25993s0022, Bostr.25993s0023,
Bostr.25993s0034, Bostr.25993s0037, Bostr.25993s0041, Bostr.25993s0044, Bostr.25993s0048, Bostr.25993s0053, Bostr.25993s0067, Bostr.25993s0080, Bostr.25993s0085, Bostr.25993s0087, Bostr.25993s0095, Bostr.25993s0099, Bostr.25993s0107, Bostr.25993s0112, Bostr.25993s0113, Bostr.25993s0115, Bostr.25993s0123, Bostr.25993s0133, Bostr.25993s0136, Bostr.25993s0154, Bostr.25993s0156, Bostr.25993s0163, Bostr.25993s0172, Bostr.25993s0173, Bostr.25993s0186,
Bostr.25993s0203, Bostr.25993s0214, Bostr.25993s0223, Bostr.25993s0224, Bostr.25993s0226, Bostr.25993s0228, Bostr.25993s0230, Bostr.25993s0231, Bostr.25993s0234, Bostr.25993s0238, Bostr.25993s0247, Bostr.25993s0249, Bostr.25993s0251, Bostr.25993s0258, Bostr.25993s0259, Bostr.25993s0276, Bostr.25993s0282, Bostr.25993s0283, Bostr.25993s0298, Bostr.25993s0300, Bostr.25993s0311, Bostr.25993s0312, Bostr.25993s0314, Bostr.25993s0323, Bostr.25993s0326,
Bostr.25993s0337, Bostr.25993s0352, Bostr.25993s0360, Bostr.25993s0368, Bostr.25993s0369, Bostr.25993s0374, Bostr.25993s0384, Bostr.25993s0394, Bostr.25993s0404, Bostr.25993s0411, Bostr.25993s0422, Bostr.25993s0425, Bostr.25993s0426, Bostr.25993s0428, Bostr.25993s0431, Bostr.25993s0438, Bostr.25993s0443, Bostr.25993s0446, Bostr.25993s0450, Bostr.25993s0451, Bostr.25993s0470, Bostr.25993s0483, Bostr.25993s0485, Bostr.25993s0486, Bostr.25993s0492,
Bostr.25993s0494, Bostr.25993s0495, Bostr.25993s0497, Bostr.25993s0521, Bostr.25993s0524, Bostr.25993s0527, Bostr.25993s0529, Bostr.25993s0547, Bostr.25993s0551, Bostr.25993s0555, Bostr.25993s0556, Bostr.25993s0558, Bostr.25993s0564, Bostr.25993s0567, Bostr.25993s0574, Bostr.25993s0579, Bostr.25993s0582, Bostr.25993s0606, Bostr.25993s0608, Bostr.2618s0005, Bostr.2618s0014, Bostr.2618s0017, Bostr.2618s0025, Bostr.2618s0041, Bostr.2618s0043,
Bostr.2618s0044, Bostr.2618s0049, Bostr.2618s0052, Bostr.2618s0054, Bostr.2618s0056, Bostr.2618s0066, Bostr.26326s0010, Bostr.26326s0016, Bostr.26326s0019, Bostr.26326s0027, Bostr.26326s0040, Bostr.26326s0041, Bostr.26326s0064, Bostr.26326s0067, Bostr.26326s0070, Bostr.26326s0071, Bostr.26326s0073, Bostr.26326s0077, Bostr.26326s0080, Bostr.26326s0083, Bostr.26326s0084, Bostr.26326s0090, Bostr.26326s0117, Bostr.26326s0118, Bostr.26326s0125,
Bostr.26326s0128, Bostr.26326s0146, Bostr.26326s0154, Bostr.26326s0155, Bostr.26326s0158, Bostr.26326s0172, Bostr.26326s0176, Bostr.2651s0001, Bostr.26527s0002, Bostr.26527s0008, Bostr.26527s0015, Bostr.26527s0018, Bostr.26527s0026, Bostr.26527s0040, Bostr.26527s0041, Bostr.26527s0047, Bostr.26527s0048, Bostr.26527s0049, Bostr.26527s0051, Bostr.26527s0059, Bostr.26527s0060, Bostr.26527s0065, Bostr.26527s0074, Bostr.26527s0077, Bostr.26527s0083,
Bostr.26527s0091, Bostr.26527s0094, Bostr.26527s0102, Bostr.26527s0118, Bostr.26527s0122, Bostr.26527s0124, Bostr.26527s0126, Bostr.26527s0128, Bostr.26527s0134, Bostr.26527s0137, Bostr.26527s0142, Bostr.26527s0148, Bostr.26527s0163, Bostr.26527s0167, Bostr.26527s0169, Bostr.26527s0172, Bostr.26527s0174, Bostr.26527s0177, Bostr.26527s0186, Bostr.26527s0190, Bostr.26527s0201, Bostr.26527s0202, Bostr.26527s0212, Bostr.26527s0215, Bostr.26527s0224,
Bostr.26527s0233, Bostr.26527s0240, Bostr.26527s0249, Bostr.26527s0253, Bostr.26527s0281, Bostr.26527s0288, Bostr.26527s0290, Bostr.26527s0291, Bostr.26527s0296, Bostr.26527s0310, Bostr.26527s0315, Bostr.26527s0316, Bostr.26527s0321, Bostr.26527s0323, Bostr.26527s0331, Bostr.26527s0336, Bostr.26527s0346, Bostr.26527s0352, Bostr.26527s0359, Bostr.26527s0361, Bostr.26527s0373, Bostr.26527s0374, Bostr.26527s0381, Bostr.26527s0382, Bostr.26527s0385,
Bostr.26527s0395, Bostr.26527s0412, Bostr.26527s0422, Bostr.26527s0423, Bostr.26527s0436, Bostr.26527s0438, Bostr.26527s0444, Bostr.26527s0445, Bostr.26527s0452, Bostr.26527s0456, Bostr.26527s0463, Bostr.26613s0001, Bostr.26675s0006, Bostr.26675s0016, Bostr.26675s0024, Bostr.26675s0030, Bostr.26675s0035, Bostr.26675s0043, Bostr.26675s0045, Bostr.26675s0046, Bostr.26675s0047, Bostr.26675s0048, Bostr.26675s0053, Bostr.26675s0059, Bostr.26675s0060,
Bostr.26675s0068, Bostr.26675s0077, Bostr.26675s0084, Bostr.26675s0090, Bostr.26675s0095, Bostr.26675s0110, Bostr.26675s0112, Bostr.26675s0113, Bostr.26675s0114, Bostr.26675s0122, Bostr.26675s0124, Bostr.26675s0126, Bostr.26675s0129, Bostr.26675s0133, Bostr.26675s0134, Bostr.26675s0138, Bostr.26675s0140, Bostr.26675s0141, Bostr.26675s0149, Bostr.26675s0154, Bostr.26675s0156, Bostr.26675s0168, Bostr.26675s0173, Bostr.26675s0175, Bostr.26675s0182,
Bostr.26675s0183, Bostr.26675s0185, Bostr.26675s0188, Bostr.26675s0190, Bostr.26675s0213, Bostr.26675s0214, Bostr.26675s0216, Bostr.26675s0220, Bostr.26675s0233, Bostr.26675s0238, Bostr.26675s0239, Bostr.26675s0240, Bostr.26675s0241, Bostr.26675s0245, Bostr.26675s0257, Bostr.26675s0262, Bostr.26675s0265, Bostr.26675s0270, Bostr.26675s0273, Bostr.26675s0278, Bostr.26675s0283, Bostr.26675s0286, Bostr.26675s0295, Bostr.26675s0302, Bostr.26675s0310,
Bostr.26675s0323, Bostr.26675s0328, Bostr.26675s0342, Bostr.26675s0345, Bostr.26675s0354, Bostr.26675s0355, Bostr.26675s0357, Bostr.26675s0359, Bostr.26675s0360, Bostr.26675s0374, Bostr.26675s0376, Bostr.26675s0382, Bostr.26675s0385, Bostr.26675s0386, Bostr.26675s0391, Bostr.26675s0398, Bostr.26675s0402, Bostr.26675s0406, Bostr.26675s0408, Bostr.26675s0410, Bostr.26675s0412, Bostr.26675s0414, Bostr.26675s0415, Bostr.26675s0416, Bostr.26675s0424,
Bostr.26675s0426, Bostr.26675s0430, Bostr.26675s0433, Bostr.26675s0434, Bostr.26833s0008, Bostr.26833s0013, Bostr.26833s0014, Bostr.26833s0017, Bostr.26833s0025, Bostr.26833s0043, Bostr.26833s0044, Bostr.26833s0056, Bostr.26833s0057, Bostr.26833s0076, Bostr.26833s0107, Bostr.26833s0108, Bostr.26833s0121, Bostr.26833s0125, Bostr.26833s0130, Bostr.26833s0141, Bostr.26833s0142, Bostr.26833s0143, Bostr.26833s0144, Bostr.26833s0146, Bostr.26833s0148,
Bostr.26833s0149, Bostr.26833s0153, Bostr.26833s0156, Bostr.26833s0171, Bostr.26833s0175, Bostr.26833s0182, Bostr.26833s0183, Bostr.26833s0202, Bostr.26833s0204, Bostr.26833s0227, Bostr.26833s0240, Bostr.26833s0255, Bostr.26833s0262, Bostr.26833s0263, Bostr.26833s0264, Bostr.26833s0281, Bostr.26833s0286, Bostr.26833s0291, Bostr.26833s0299, Bostr.26833s0300, Bostr.26833s0301, Bostr.26833s0322, Bostr.26833s0325, Bostr.26833s0326, Bostr.26833s0330,
Bostr.26833s0347, Bostr.26833s0367, Bostr.26833s0370, Bostr.26833s0371, Bostr.26833s0383, Bostr.26833s0384, Bostr.26833s0386, Bostr.26833s0394, Bostr.26833s0398, Bostr.26833s0402, Bostr.26833s0404, Bostr.26833s0407, Bostr.26833s0417, Bostr.26833s0427, Bostr.26833s0428, Bostr.26833s0431, Bostr.26833s0435, Bostr.26833s0436, Bostr.26833s0437, Bostr.26833s0447, Bostr.26833s0452, Bostr.26833s0458, Bostr.26833s0459, Bostr.26833s0463, Bostr.26833s0468,
Bostr.26833s0470, Bostr.26833s0476, Bostr.26833s0483, Bostr.26833s0486, Bostr.26833s0489, Bostr.26833s0493, Bostr.26833s0497, Bostr.26833s0511, Bostr.26833s0512, Bostr.26833s0514, Bostr.26833s0515, Bostr.26833s0516, Bostr.26833s0520, Bostr.26833s0525, Bostr.26833s0526, Bostr.26833s0530, Bostr.26833s0535, Bostr.26833s0539, Bostr.26833s0551, Bostr.26833s0554, Bostr.26833s0559, Bostr.26833s0560, Bostr.26833s0567, Bostr.26833s0570, Bostr.26833s0583,
Bostr.26833s0586, Bostr.26833s0590, Bostr.26833s0600, Bostr.26833s0619, Bostr.26833s0625, Bostr.26833s0627, Bostr.26833s0628, Bostr.26833s0629, Bostr.26833s0631, Bostr.26833s0635, Bostr.26833s0636, Bostr.26833s0641, Bostr.26833s0656, Bostr.26833s0658, Bostr.26833s0665, Bostr.26833s0670, Bostr.26833s0673, Bostr.26833s0676, Bostr.26833s0679, Bostr.26833s0684, Bostr.26833s0701, Bostr.26833s0703, Bostr.26833s0716, Bostr.26833s0727, Bostr.26833s0732,
Bostr.26833s0734, Bostr.26833s0743, Bostr.26833s0749, Bostr.26833s0761, Bostr.26833s0786, Bostr.26833s0790, Bostr.26833s0794, Bostr.26833s0805, Bostr.26833s0817, Bostr.26833s0823, Bostr.26833s0826, Bostr.26833s0833, Bostr.26833s0841, Bostr.26833s0844, Bostr.26833s0845, Bostr.26833s0846, Bostr.26833s0847, Bostr.26833s0850, Bostr.26833s0857, Bostr.26833s0902, Bostr.26833s0912, Bostr.26833s0924, Bostr.26833s0931, Bostr.26833s0946, Bostr.26833s0947,
Bostr.26833s0950, Bostr.26833s0951, Bostr.26833s0953, Bostr.26833s0954, Bostr.26833s0960, Bostr.26833s0967, Bostr.26833s0969, Bostr.26833s0970, Bostr.26959s0034, Bostr.26959s0035, Bostr.26959s0038, Bostr.26959s0042, Bostr.26959s0043, Bostr.26959s0052, Bostr.26959s0061, Bostr.26959s0063, Bostr.26959s0079, Bostr.26959s0087, Bostr.26959s0092, Bostr.26959s0093, Bostr.26959s0104, Bostr.26959s0136, Bostr.26959s0137, Bostr.26959s0141, Bostr.26959s0153,
Bostr.26959s0154, Bostr.26959s0157, Bostr.26959s0158, Bostr.26959s0163, Bostr.26959s0170, Bostr.26959s0174, Bostr.26959s0185, Bostr.26959s0202, Bostr.26959s0203, Bostr.26959s0208, Bostr.26959s0209, Bostr.26959s0212, Bostr.26959s0214, Bostr.26959s0219, Bostr.26959s0222, Bostr.26959s0224, Bostr.26959s0227, Bostr.26959s0229, Bostr.26959s0234, Bostr.26959s0235, Bostr.26959s0248, Bostr.26959s0249, Bostr.26959s0250, Bostr.26959s0252, Bostr.26959s0272,
Bostr.26959s0276, Bostr.26959s0286, Bostr.26959s0298, Bostr.26959s0299, Bostr.26959s0311, Bostr.26959s0315, Bostr.26959s0322, Bostr.26959s0325, Bostr.26959s0330, Bostr.26959s0339, Bostr.26959s0344, Bostr.26959s0349, Bostr.26959s0366, Bostr.26959s0369, Bostr.26959s0392, Bostr.26959s0393, Bostr.26959s0395, Bostr.26959s0401, Bostr.26959s0408, Bostr.26959s0418, Bostr.26959s0428, Bostr.26959s0432, Bostr.26959s0434, Bostr.26959s0437, Bostr.27895s0011
